Valine, leucine, and isoleucine metabolism in Weissella ceti NC36
Subsystem of AGORA2 Weissella ceti NC36, a genome-scale metabolic model of Weissella ceti NC36, version 2.01. It holds 8 reactions and 3 genes.

1. 2-Acetolactate pyruvate-lyase (carboxylating) (ACLS_b), EC 2.2.1.6
   (S)-2-Acetolactate + Thiamine diphosphate <-> Hydroxy ethyl Thiamin diphosphate + Pyruvate  (cytosol)
   Genes: WCNC_RS02885

2. pyruvatethiamin diphosphate acetaldehydetransferase (ACLS_a), EC 2.2.1.6
   H+ + Pyruvate + Thiamine diphosphate -> CO2 + Hydroxy ethyl Thiamin diphosphate  (cytosol)
   Genes: WCNC_RS02885 or (unknown gene and WCNC_RS05415)

3. L-leucine:NAD+ oxidoreductase(deaminating) (LLEUDr), EC 1.4.1.9
   H2O + L-leucine + NAD+ <-> 4-methyl-2-oxopentanoate + H+ + NADH + Ammonium  (cytosol)

4. 2-oxoisovalerate dehydrogenase (acylating; 4-methyl-2-oxopentaoate) (OIVD1r), EC 1.2.1.25
   4-methyl-2-oxopentanoate + CoA + NAD+ <-> CO2 + Isovaleryl-CoA + NADH  (cytosol)

5. Lipoamide synthase (LPAMS), EC 1.2.4.1
   S-Acetyldihydrolipoamide + Thiamine diphosphate -> Hydroxy ethyl Thiamin diphosphate + lipoamide  (cytosol)
   Genes: WCNC_RS05415 and unknown gene

6. ile-L[c]:nad[c]+ oxidoreductase(deaminating) irreversible (L_ILE3MRi)
   H2O + L-isoleucine + NAD+ -> 3-methyl-2-oxopentanoate + H+ + NADH + Ammonium  (cytosol)

7. 2-oxoisovalerate dehydrogenase (acylating; 3-methyl-2-oxopentanoate) (OIVD3), EC 1.2.1.25
   3-methyl-2-oxopentanoate + CoA + NAD+ -> 2-methylbutanoyl-CoA(4-) + CO2 + NADH  (cytosol)

8. 2-Methylacetyl-CoA thiolase (MACCOAT), EC 2.3.1.16
   2-methylacetoacetyl-CoA(4-) + CoA -> Acetyl-CoA + Propanoyl-CoA  (cytosol)
   Genes: WCNC_RS05480